Organism: Butyrivibrio proteoclasticus. Proteins placed by automatic annotation (unreviewed entries).

Member: anhydro-N-acetylmuramic acid kinase (EC 2.7.1.170). Genes: anmK (SAMN04487928_11621, A0A1I5V8P3)
  1,6-anhydro-N-acetyl-beta-muramate + ATP + H2O = N-acetyl-D-muramate 6-phosphate + ADP + H(+) [RHEA:24952]

Pathway: 1,6-anhydro-N-acetylmuramate degradation (amino-sugar metabolism) in Butyrivibrio proteoclasticus.
